Organism: Solanum tuberosum
Source: MapMan bin assignment (Mercator4 v7, UniTato)

Genes assigned to this bin (5):
Soltu.DM.05G018770, Soltu.DM.11G008330, Soltu.DM.05G016450, Soltu.DM.07G010440, Soltu.DM.12G000100

MapMan bin: Cellular respiration > oxidative phosphorylation > NADH dehydrogenase complex > non-core modules > alpha subcomplex > component *(NDUFA6/B14)
Identifier: 2.4.1.4.1.5
Parent bin: Cellular respiration > oxidative phosphorylation > NADH dehydrogenase complex > non-core modules > alpha subcomplex
